Organism: Paenirhizobium daejeonense. Proteins placed by automatic annotation (unreviewed entries).

Member: 4-hydroxybenzoate polyprenyltransferase (EC 2.5.1.39). Genes: ubiA (G6N76_08060, A0A6M1S2Y9)
  all-trans-octaprenyl diphosphate + 4-hydroxybenzoate = 4-hydroxy-3-(all-trans-octaprenyl)benzoate + diphosphate [RHEA:27782]
Member: 2-methoxy-6-polyprenyl-1,4-benzoquinol methylase (EC 2.1.1.201); demethylmenaquinone methyltransferase (EC 2.1.1.163). Genes: ubiE (G6N76_14170, A0A6M1RTQ6)
  a 2-methoxy-6-(all-trans-polyprenyl)benzene-1,4-diol + S-adenosyl-L-methionine = a 5-methoxy-2-methyl-3-(all-trans-polyprenyl)benzene-1,4-diol + S-adenosyl-L-homocysteine + H(+) [RHEA:28286]
  a 2-demethylmenaquinol + S-adenosyl-L-methionine = a menaquinol + S-adenosyl-L-homocysteine + H(+) [RHEA:42640]
Member: 3-demethylubiquinol 3-O-methyltransferase (EC 2.1.1.64); 2-polyprenyl-6-hydroxyphenol methylase (EC 2.1.1.222). Genes: ubiG (G6N76_17995, A0A6M1SFP4)
  a 3-demethylubiquinol + S-adenosyl-L-methionine = a ubiquinol + S-adenosyl-L-homocysteine + H(+) [RHEA:44380]
  a 3-(all-trans-polyprenyl)benzene-1,2-diol + S-adenosyl-L-methionine = a 2-methoxy-6-(all-trans-polyprenyl)phenol + S-adenosyl-L-homocysteine + H(+) [RHEA:31411]
Other members. Genes: G6N76_16595 (A0A6M1RV19), G6N76_09935 (A0A6M1RZ40), ubiB (G6N76_14175, A0A6M1S1H8), ubiV (G6N76_21165, A0A6M1S582), ubiU (G6N76_21170, A0A6M1SHE2)

Pathway: ubiquinone biosynthesis (cofactor biosynthesis) in Paenirhizobium daejeonense.
